# One carbon pool by folate - Helicobacter apodemus
KEGG pathway had00670
Organism: Helicobacter apodemus (Prokaryotes > Bacteria > Campylobacterota > Helicobacter)
Projected from a reference pathway through KEGG orthologs, so not all of it need apply to this organism.
Only part of this genome's gene assignments is listed here.
Class: Metabolism > Metabolism of cofactors and vitamins

[Reactions]
Tetrahydrofolate <=> 5,10-Methylenetetrahydrofolate. 5,10-Methylenetetrahydrofolate + Glycine + H2O <=> Tetrahydrofolate + L-Serine (R00945, EC 2.1.2.1). Catalysed by glycine hydroxymethyltransferase: glyA (CDV25_08940).
L-Cystathionine => L-Cysteine. L-Cystathionine + H2O <=> L-Cysteine + Ammonia + 2-Oxobutanoate (R01001, EC 4.4.1.1). Catalysed by cystathionine gamma-lyase: CDV25_08730.
L-Methionine => S-Adenosyl-L-methionine. Orthophosphate + Diphosphate + S-Adenosyl-L-methionine <=> ATP + L-Methionine + H2O (R00177, EC 2.5.1.6). Catalysed by S-adenosylmethionine synthetase: CDV25_05595.
5-Methyltetrahydrofolate <=> Tetrahydrofolate. 5-Methyltetrahydrofolate + L-Homocysteine <=> Tetrahydrofolate + L-Methionine (R00946, EC 2.1.1.13). Catalysed by 5-methyltetrahydrofolate--homocysteine methyltransferase: CDV25_03440.
5,10-Methenyltetrahydrofolate => Tetrahydrofolate. 5'-Phosphoribosylglycinamide + 5,10-Methenyltetrahydrofolate + H2O <=> 5'-Phosphoribosyl-N-formylglycinamide + Tetrahydrofolate (R04326, EC 2.1.2.2). Catalysed by phosphoribosylglycinamide formyltransferase 1: CDV25_01170.
10-Formyltetrahydrofolate <=> Tetrahydrofolate. 10-Formyltetrahydrofolate + 5'-Phosphoribosylglycinamide <=> Tetrahydrofolate + 5'-Phosphoribosyl-N-formylglycinamide (R04325, EC 2.1.2.2). Catalysed by phosphoribosylglycinamide formyltransferase 1: CDV25_01170.
10-Formyltetrahydrofolate <=> Tetrahydrofolate. 10-Formyltetrahydrofolate + 1-(5'-Phosphoribosyl)-5-amino-4-imidazolecarboxamide <=> Tetrahydrofolate + 1-(5'-Phosphoribosyl)-5-formamido-4-imidazolecarboxamide (R04560, EC 2.1.2.3). Catalysed by phosphoribosylaminoimidazolecarboxamide formyltransferase / IMP cyclohydrolase: CDV25_02155.
